MapMan bin: Protein biosynthesis > ribosome biogenesis > large ribosomal subunit (LSU) > LSU processome > pre-60S ribosomal subunit nuclear assembly > PES-BOP1-WDR12 (PeBoW) complex > component BOP1
Species: Triticum turgidum
Database: MapMan bin assignment (PLAZA 5.0)
Identifier: 17.1.2.2.1.10.2
Parent bin: Protein biosynthesis > ribosome biogenesis > large ribosomal subunit (LSU) > LSU processome > pre-60S ribosomal subunit nuclear assembly > PES-BOP1-WDR12 (PeBoW) complex

Genes assigned to this bin (2):
- TRITD5Av1G194400
- TRITD5Bv1G187270
